Lysosome - Oryza sativa japonica (Japanese rice)
KEGG pathway osa04142
Organism: Oryza sativa japonica (Japanese rice) (Eukaryotes > Plants > Monocots > Grass family)
Projected from a reference pathway through KEGG orthologs, so not all of it need apply to this organism.
Class: Cellular Processes > Transport and catabolism

Lysosomes are membrane-delimited organelles in animal cells serving as the cell's main digestive compartment to which all sorts of macromolecules are delivered for degradation. They contain more than 40 hydrolases in an acidic environment (pH of about 5). After synthesis in the ER, lysosomal enzymes are decorated with mannose-6-phosphate residues, which are recognized by mannose-6-phosphate receptors in the trans-Golgi network. They are packaged into clathrin-coated vesicles and are transported to late endosomes. Substances for digestion are acquired by the lysosomes via a series of processes including endocytosis, phagocytosis, and autophagy.

[Genes]
* 4349546: clathrin heavy chain 1-like [K04646]
* 4351255: clathrin heavy chain 2-like [K04646]
* 4331370: AP-2 complex subunit alpha-2 [K11824]
* 4330379: AP-2 complex subunit mu [K11826]
* 4351755: AP-2 complex subunit sigma [K11827]
* 4324036: AP-3 complex subunit delta [K12396]
* 4326400: AP3-complex subunit beta-A isoform X1 [K12397]
* 4338648: AP-3 complex subunit mu isoform X1 [K12398]
* 4332139: AP-3 complex subunit sigma [K12399]
* 4349586: biogenesis of lysosome-related organelles complex 1 subunit 1 [K20185]
* 9267268: biogenesis of lysosome-related organelles complex 1 subunit 1 [K20185]
* 4328575: biogenesis of lysosome-related organelles complex 1 subunit 2 [K16750]
* 4331060: AP-1 complex subunit gamma-2 isoform X1 [K12391]
* 4340249: AP-1 complex subunit gamma-2 isoform X2 [K12391]
* 4332864: beta-adaptin-like protein [K12392]

[Compounds on the reference map, across all species]
ATP; ADP; D-Mannose; D-Mannose 6-phosphate

[Related pathways]
* Other glycan degradation; Glycosaminoglycan degradation; SNARE interactions in vesicular transport; Endocytosis

[References]
* Eskelinen EL et al. At the acidic edge: emerging functions for lysosomal membrane proteins. Trends Cell Biol 13:137-45 (2003) doi:10.1016/S0962-8924(03)00005-9
* Neufeld EF. Lysosomal storage diseases. Annu Rev Biochem 60:257-80 (1991) PMID:1883197
* von Figura K and Hasilik A. Lysosomal enzymes and their receptors. Annu Rev Biochem 55:167-93 (1986) PMID:2943218
* Janvier K and Bonifacino JS. Role of the endocytic machinery in the sorting of lysosome-associated membrane proteins. Mol Biol Cell 16:4231-42 (2005) doi:10.1091/mbc.E05-03-0213
* Vergarajauregui S and Puertollano R. Mucolipidosis type IV: the importance of functional lysosomes for efficient autophagy. Autophagy 4:832-4 (2008) doi:10.4161/auto.6567
* Jaskolka MC et al. RAVE and Rabconnectin-3 Complexes as Signal Dependent Regulators of Organelle Acidification. Front Cell Dev Biol 9:698190 (2021) doi:10.3389/fcell.2021.698190
* Majdoul S and Compton AA. Lessons in self-defence: inhibition of virus entry by intrinsic immunity. Nat Rev Immunol 22:339-352 (2022) doi:10.1038/s41577-021-00626-8
